Organism: Phyllostachys edulis
Source: MapMan bin assignment (PLAZA 5.0)

Subunit A (2):
PH02Gene26005, PH02Gene39189

Subunit B (2):
PH02Gene03290, PH02Gene04033

Subunit C (3):
PH02Gene09120, PH02Gene09281, PH02Gene49542

MapMan bin: Cell cycle organisation > DNA replication > maturation > ribonuclease H2 complex
Identifier: 13.2.4.1
Parent bin: Cell cycle organisation > DNA replication > maturation
Child terms with annotated genes: Cell cycle organisation > DNA replication > maturation > ribonuclease H2 complex > subunit A (2); Cell cycle organisation > DNA replication > maturation > ribonuclease H2 complex > subunit B (2); Cell cycle organisation > DNA replication > maturation > ribonuclease H2 complex > subunit C (3)
